Organism: Carica papaya
Source: PapayaCyc enzyme list, placed on PMN pathways by enzyme name (computationally predicted pathway/genome database)

Reaction steps:
1. IMP + H2O + NAD+ <=> XMP + NADH + H+ (EC 1.1.1.205)
   enzyme: inosine 5'-monophosphate dehydrogenase, encoded by evm.TU.contig_31787.1, evm.TU.contig_45345
2. XMP + H2O + L-glutamine + ATP => 2 H+ + L-glutamate + GMP + diphosphate + AMP (EC 6.3.5.2)
   enzyme: xanthosine-5'-phosphate:L-glutamine amido-ligase (AMP-forming), encoded by evm.TU.contig_40776, EVM.TU.SUPERCONTIG_74.54
3. ATP + GMP <=> ADP + GDP (EC 2.7.4.8)
   enzyme: guanylate kinase, encoded by EVM.TU.SUPERCONTIG_92.27, EVM.TU.SUPERCONTIG_16.46
4. ATP + GDP => ADP + GTP (EC 2.7.4.6)
   no enzyme is linked to this step in the database
5. GDP + a reduced thioredoxin => dGDP + an oxidized thioredoxin + H2O (EC 1.17.4.1)
   enzyme: ribonucleoside-diphosphate reductase, encoded by evm.TU.contig_43776, EVM.TU.SUPERCONTIG_72.46, EVM.TU.SUPERCONTIG_16.35, EVM.TU.SUPERCONTIG_171.12
6. ATP + dGDP => ADP + dGTP (EC 2.7.4.6)
   no enzyme is linked to this step in the database

Genes (10): evm.TU.contig_31787.1, evm.TU.contig_45345, evm.TU.contig_40776, EVM.TU.SUPERCONTIG_74.54, EVM.TU.SUPERCONTIG_92.27, EVM.TU.SUPERCONTIG_16.46, evm.TU.contig_43776, EVM.TU.SUPERCONTIG_72.46, EVM.TU.SUPERCONTIG_16.35, EVM.TU.SUPERCONTIG_171.12

This is the pathway superpathway of guanosine nucleotides de novo biosynthesis I

Identifier: PWY-7228
Pathway class: Purine Nucleotide De Novo Biosynthesis
Sub-pathways: guanosine deoxyribonucleotides de novo biosynthesis I; guanosine ribonucleotides de novo biosynthesis
Linked pathways: IMP -> Inosine-5'-phosphate Biosynthesis
Evidence in the reference record: computational
